MapMan bin: Vesicle trafficking > post-Golgi trafficking > target membrane fusion > membrane fusion complexes > Qb-type SNARE components
Species: Zoysia japonica ssp. nagirizaki
Database: MapMan bin assignment (PLAZA 5.0)
Identifier: 22.3.5.1.2
Parent bin: Vesicle trafficking > post-Golgi trafficking > target membrane fusion > membrane fusion complexes
Child terms with annotated genes: Vesicle trafficking > post-Golgi trafficking > target membrane fusion > membrane fusion complexes > Qb-type SNARE components > VTI-group component (3); Vesicle trafficking > post-Golgi trafficking > target membrane fusion > membrane fusion complexes > Qb-type SNARE components > membrin-group component (2); Vesicle trafficking > post-Golgi trafficking > target membrane fusion > membrane fusion complexes > Qb-type SNARE components > GOS-group component (2); Vesicle trafficking > post-Golgi trafficking > target membrane fusion > membrane fusion complexes > Qb-type SNARE components > NPSN-group component (2); Vesicle trafficking > post-Golgi trafficking > target membrane fusion > membrane fusion complexes > Qb-type SNARE components > Sec20-group component (1)

Vesicle trafficking > post-Golgi trafficking > target membrane fusion > membrane fusion complexes > Qb-type SNARE components > VTI-group component (3):
- Zjn_sc00011.1.g01250.1.sm.mkhc
- Zjn_sc00029.1.g03770.1.am.mkhc
- Zjn_sc00104.1.g00480.1.sm.mkhc

Vesicle trafficking > post-Golgi trafficking > target membrane fusion > membrane fusion complexes > Qb-type SNARE components > membrin-group component (2):
Zjn_sc00019.1.g03720.1.sm.mkhc, Zjn_sc00065.1.g00570.1.am.mkhc

Vesicle trafficking > post-Golgi trafficking > target membrane fusion > membrane fusion complexes > Qb-type SNARE components > GOS-group component (2):
- Zjn_sc00045.1.g04880.1.sm.mkhc
- Zjn_sc00018.1.g07230.1.sm.mkhc

Vesicle trafficking > post-Golgi trafficking > target membrane fusion > membrane fusion complexes > Qb-type SNARE components > NPSN-group component (2):
- Zjn_sc00008.1.g00690.1.sm.mkhc
- Zjn_sc00002.1.g00490.1.sm.mkhc

Vesicle trafficking > post-Golgi trafficking > target membrane fusion > membrane fusion complexes > Qb-type SNARE components > Sec20-group component (1):
Zjn_sc00007.1.g10160.1.sm.mkhc
